FMN biosynthesis in Caloranaerobacter azorensis DSM 13643

Class: Cofactor biosynthesis. Proteins placed by automatic annotation (unreviewed entries).

Sub-pathway: FMN from riboflavin (ATP route)
Step 1 of 1: riboflavin kinase (EC 2.7.1.26); FAD synthase (EC 2.7.7.2). Genes: SAMN02745135_01619 (A0A1M5UXC8)
  riboflavin + ATP = FMN + ADP + H(+) [RHEA:14357]
  FMN + ATP + H(+) = FAD + diphosphate [RHEA:17237]
